Organism: Thermomonas brevis. Proteins placed by automatic annotation (unreviewed entries).

Sub-pathway: L-isoleucine from 2-oxobutanoate
Step 1 of 4: acetolactate synthase (EC 2.2.1.6). Genes: H9L17_06415 (A0A7G9QWN4)
  2 pyruvate + H(+) = (2S)-2-acetolactate + CO2 [RHEA:25249]
Step 2 of 4: ketol-acid reductoisomerase (NADP(+)) (EC 1.1.1.86); ketol-acid reductoisomerase [NAD(P)(+)] (EC 1.1.1.383). Genes: ilvC (H9L17_06410, A0A7G9QWN3)
  (2R)-2,3-dihydroxy-3-methylbutanoate + NADP(+) = (2S)-2-acetolactate + NADPH + H(+) [RHEA:22068]
  (2R,3R)-2,3-dihydroxy-3-methylpentanoate + NADP(+) = (S)-2-ethyl-2-hydroxy-3-oxobutanoate + NADPH + H(+) [RHEA:13493]
Step 3 of 4: dihydroxy-acid dehydratase (EC 4.2.1.9). Genes: ilvD (H9L17_06405, A0A7G9QWN2)
  (2R)-2,3-dihydroxy-3-methylbutanoate = 3-methyl-2-oxobutanoate + H2O [RHEA:24809]
  (2R,3R)-2,3-dihydroxy-3-methylpentanoate = (S)-3-methyl-2-oxopentanoate + H2O [RHEA:27694]
Step 4 of 4: branched-chain-amino-acid transaminase (EC 2.6.1.42). Genes: H9L17_11420 (A0A7G9QR26)
  L-isoleucine + 2-oxoglutarate = (S)-3-methyl-2-oxopentanoate + L-glutamate [RHEA:24801]
  L-valine + 2-oxoglutarate = 3-methyl-2-oxobutanoate + L-glutamate [RHEA:24813]
  L-leucine + 2-oxoglutarate = 4-methyl-2-oxopentanoate + L-glutamate [RHEA:18321]

Pathway: L-isoleucine biosynthesis (amino-acid biosynthesis) in Thermomonas brevis.
